EMBL GEMs Sphingobium lactosutens DS20: Anaplerotic Reactions
Organism: Sphingobium lactosutens DS20
7 reactions and 8 genes.
The model file names no subsystems; reactions are grouped by the subsystem or pathway that their identifiers have in BiGG, VMH, KEGG or MetaCyc, so a group may be only a fragment of its pathway.

reaction | equation | compartment | EC | gene rule | PMID
Isocitrate lyase | Isocitrate → Glyoxylate + Succinate | cytosol | 4.1.3.1 | WP_021227093.1 | -
Malate synthase | Acetyl-CoA + Glyoxylate + H2O → CoA + H+ + L-Malate | cytosol | 2.3.3.9 | WP_021224852.1 | -
Malic enzyme (NADP) | L-Malate + NADP+ → CO2 + NADPH + Pyruvate | cytosol | 1.1.1.40 | WP_021224854.1 or WP_021226698.1 | -
Inorganic diphosphatase | H2O + Diphosphate → H+ + 2 Phosphate | cytosol | 3.6.1.1 | WP_021226778.1 or WP_021227571.1 | -
Inorganic triphosphatase | H2O + Inorganic triphosphate → H+ + Phosphate + Diphosphate | cytosol | 3.6.1.25 | WP_021227571.1 | -
Phosphoenolpyruvate carboxylase | CO2 + H2O + Phosphoenolpyruvate → H+ + Oxaloacetate + Phosphate | cytosol | 4.1.1.31 | WP_021226519.1 | -
Phosphoenolpyruvate carboxykinase | ATP + Oxaloacetate → ADP + CO2 + Phosphoenolpyruvate | cytosol | 4.1.1.49 | WP_021228662.1 | -

Genes: WP_021227093.1, WP_021224852.1, WP_021224854.1, WP_021226698.1, WP_021226778.1, WP_021227571.1, WP_021226519.1, WP_021228662.1